Amino acid metabolism > biosynthesis
Pisum sativum, MapMan bin assignment (PLAZA 5.0)

Identifier: 4.1
Parent bin: Amino acid metabolism
Child terms with annotated genes: Amino acid metabolism > biosynthesis > glutamate family (41); Amino acid metabolism > biosynthesis > aspartate family (61); Amino acid metabolism > biosynthesis > pyruvate family (14); Amino acid metabolism > biosynthesis > serine family (19); Amino acid metabolism > biosynthesis > shikimate family (41)

Amino acid metabolism > biosynthesis > glutamate family (41):
Psat5g048920 Psat4g065240 Psat2g173240 Psat5g040600 Psat5g005400 Psat5g277200 Psat7g249360 Psat7g081240 Psat7g240160 Psat1g166680 Psat7g019920 Psat2g094200 Psat5g026120 Psat6g071480 Psat6g096120 Psat5g177120 Psat7g115000 Psat0s5067g0040 Psat3g078000 Psat1g098720 Psat2g171720 Psat1g123200 Psat5g016520 Psat3g173560 Psat3g135680
Psat3g092000 Psat6g207600 Psat5g063800 Psat6g067760 Psat2g043920 Psat1g223400 Psat1g201080 Psat6g009200 Psat5g139800 Psat6g050360 Psat4g223320 Psat3g154440 Psat2g150200 Psat5g224240 Psat0s1853g0040 Psat2g173320

Amino acid metabolism > biosynthesis > aspartate family (61):
Psat0s3906g0040 Psat0s5069g0040 Psat1g015000 Psat1g090760 Psat1g135040 Psat1g182280 Psat1g205600 Psat1g223680 Psat2g000680 Psat2g000800 Psat2g010880 Psat2g019120 Psat2g056920 Psat2g083320 Psat2g152880 Psat2g172600 Psat3g062800 Psat3g073640 Psat3g086760 Psat3g093880 Psat3g114440 Psat3g121680 Psat3g199280 Psat4g004640 Psat4g016840
Psat4g046120 Psat4g089800 Psat4g095320 Psat4g095360 Psat4g149440 Psat4g149480 Psat4g149520 Psat5g003520 Psat5g035080 Psat5g041480 Psat5g041520 Psat5g048560 Psat5g051480 Psat5g090040 Psat5g099120 Psat5g108800 Psat5g110080 Psat5g113080 Psat5g153000 Psat5g178840 Psat5g194960 Psat5g242200 Psat5g291080 Psat6g015280 Psat6g052400
Psat6g070960 Psat6g204200 Psat6g204320 Psat6g217400 Psat6g217600 Psat7g063320 Psat7g075960 Psat7g104520 Psat7g104760 Psat7g165680 Psat7g193440

Amino acid metabolism > biosynthesis > pyruvate family (14):
- Psat6g241040
- Psat7g165680
- Psat5g048560
- Psat1g182280
- Psat7g255640
- Psat7g063320
- Psat7g104760
- Psat6g107560
- Psat2g172600
- Psat5g051480
- Psat4g165160
- Psat0s3906g0040
- Psat5g304040
- Psat1g205600

Amino acid metabolism > biosynthesis > serine family (19):
Psat5g100000, Psat5g208200, Psat4g158520, Psat2g150440, Psat7g119800, Psat5g173800, Psat5g135760, Psat2g008320, Psat7g263880, Psat6g219520, Psat2g008280, Psat0s1725g0080, Psat2g129920, Psat7g119760, Psat7g256840, Psat7g075080, Psat2g008240, Psat6g207320, Psat1g222040

Amino acid metabolism > biosynthesis > shikimate family (41):
Psat0s1945g0080, Psat0s3864g0040, Psat0s4330g0080, Psat0ss3805g0120, Psat0ss3962g0480, Psat0ss839g0080, Psat1g069200, Psat1g071160, Psat1g185040, Psat1g185800, Psat1g216320, Psat2g028840, Psat2g070680, Psat2g085160, Psat2g127280, Psat2g153160, Psat3g061160, Psat4g006440, Psat4g006480, Psat4g034640, Psat4g034680, Psat4g199000, Psat5g006080, Psat5g126080, Psat5g126520,
Psat5g129880, Psat5g132280, Psat5g192440, Psat5g194440, Psat5g255680, Psat5g261760, Psat6g026840, Psat6g095080, Psat6g184400, Psat6g233840, Psat7g051520, Psat7g053000, Psat7g100240, Psat7g110440, Psat7g222120, Psat7g246840
